A KEGG organism pathway
Organism: Sulfitobacter sp. SK012 (Prokaryotes > Bacteria > Alphaproteobacteria > Sulfitobacter)
Derived from the reference map by orthology, which does not show that the pathway is active here.

[Reactions]
  Geranylgeranyl diphosphate => Prephytoene diphosphate. 2 Geranylgeranyl diphosphate <=> Diphosphate + Prephytoene diphosphate (R02065, EC 2.5.1.32). Catalysed by 15-cis-phytoene synthase: C1J03_09265.
  Prephytoene diphosphate => 15-cis-Phytoene. Prephytoene diphosphate <=> Diphosphate + 15-cis-Phytoene (R04218, EC 2.5.1.32). Catalysed by 15-cis-phytoene synthase: C1J03_09265.
  Prephytoene diphosphate => 15-cis-Phytoene. Prephytoene diphosphate <=> all-trans-Phytoene + Diphosphate (R07270, EC 2.5.1.32). Catalysed by 15-cis-phytoene synthase: C1J03_09265.

The pathway described above: Carotenoid biosynthesis - Sulfitobacter sp. SK012
KEGG pathway sulz00906
Class: Metabolism > Metabolism of terpenoids and polyketides
